Pathway: mRNA surveillance pathway - Capsicum annuum (peppers)
KEGG pathway cann03015
Organism: Capsicum annuum (peppers) (Eukaryotes > Plants > Eudicots > Nightshade family)
Projected from a reference pathway through KEGG orthologs, so not all of it need apply to this organism.
Class: Genetic Information Processing > Translation

The mRNA surveillance pathway is a quality control mechanism that detects and degrades abnormal mRNAs. These pathways include nonsense-mediated mRNA decay (NMD), nonstop mRNA decay (NSD), and no-go decay (NGD). NMD is a mechanism that eliminates mRNAs containing premature translation-termination codons (PTCs). In vertebrates, PTCs trigger efficient NMD when located upstream of an exon junction complex (EJC). Upf3, together with Upf1 and Upf2, may signal the presence of the PTC to the 5'end of the transcript, resulting in decapping and rapid exonucleolytic digestion of the mRNA. In the NSD pathway, which targets mRNAs lacking termination codons, the ribosome is believed to translate through the 3' untranslated region and stall at the end of the poly(A) tail. NSD involves an eRF3-like protein, Ski7p, which is hypothesized to bind the empty A site of the ribosome and recruit the exosome to degrade the mRNA from the 3' end. NGD targets mRNAs with stalls in translation elongation for endonucleolytic cleavage in a process involving the Dom34 and Hbs1 proteins.

[Interactions and regulation (reference wiring, genes placed by orthology)]
  107845400 [NCBP1] binds 107858517 [NCBP2].
  107855654 [NUDT21] group (107855654 [NUDT21], 107862663 [NUDT21], 107863303 [NUDT21], 124885421 [NUDT21]) binds 107876942 [CPSF6_7]/107847666 [CPSF6_7].
  107875978 [CLP1] binds 107850753 [PCF11]/107843195 [PCF11]/107843643 [PCF11].
  The complex of 107859345 [CPSF3]/107876705 [CPSF3] + 107863270 [CPSF2] + 107863382 [CPSF1] + 107839390 [CPSF4]/107859070 [CPSF4] binds the complex of 107839054 [PFS2] + 107867936 [WDR82]/107859884 [WDR82] + 107853425 [PPP1C] group (107853425 [PPP1C], 107859171 [PPP1C], 107871357 [PPP1C], 107873196 [PPP1C], 107873485 [PPP1C], 107875517 [PPP1C], 107839633 [PPP1C]) + 107862849 [SSU72].
  107842598 [SYMPK]/107867321 [SYMPK] binds the complex of 107850821 [CSTF1] + 107862553 [CSTF2]/107858958 [CSTF2] + 107840215 [CSTF3].
  107864245 [MSI] group (107864245 [MSI], 107854016 [MSI], 107860296 [MSI], 107870112 [MSI], 107863623 [MSI], 107866370 [MSI], 107878162 [MSI], 107845454 [MSI], 107850914 [MSI], 107860967 [MSI], 107867265 [MSI], 107868445 [MSI]) binds 107855601 [PABPC] group (107855601 [PABPC], 107843156 [PABPC], 107840253 [PABPC], 107850513 [PABPC], 107843391 [PABPC]).
  107854233 [ETF1] group (107854233 [ETF1], 107871367 [ETF1], 107850618 [ETF1], 107840853 [ETF1]) binds the complex of 107847405 [UPF2] + 107839859 [UPF3].
  The complex of 107847405 [UPF2] + 107839859 [UPF3] binds 107861910 [ERF3]/107855415 [ERF3].
  107861910 [ERF3]/107855415 [ERF3] binds 107855601 [PABPC] group.
  107840365 [SMG1] binds 107870817 [PPP2C] group (107870817 [PPP2C], 107878033 [PPP2C], 107843392 [PPP2C], 107873814 [PPP2C], 107867406 [PPP2C], 107847727 [PPP2C], 107855417 [PPP2R1], 107847746 [PPP2R1], 107865830 [PPP2R1], 107854357 [PPP2R2], 107861751 [PPP2R2], 107875901 [PPP2R2], 107850911 [PPP2R2], 107870277 [PPP2R3], 107871351 [PPP2R3], 107842620 [PPP2R3], 107839160 [PPP2R5], 107871436 [PPP2R5], 107858834 [PPP2R5], 107878168 [PPP2R5], 107847874 [PPP2R5], 107868490 [PPP2R5], 107841759 [PPP2R5], 107860727 [PPP2R5], 107843140 [PPP2R5], 107840594 [PPP2R5], 107843589 [PPP2R5]) and 107843779 [SMG7].
  107862188 [HBS1] binds 107870304 [PELO].

[Genes]
  107845400: nuclear cap-binding protein subunit 1 [K12882]
  107858517: nuclear cap-binding protein subunit 2 isoform X1 [K12883]
  107839859: regulator of nonsense transcripts UPF3 [K14328]
  107872794: RNA-binding protein Y14A [K12876]
  107867828: RNA-binding protein Y14A [K12876]
  107846514: LOW QUALITY PROTEIN: RNA-binding protein Y14A-like [K12876]
  107858589: protein mago nashi homolog [K12877]
  107853881: eukaryotic initiation factor 4A-3 [K13025; EC 5.6.2.7]
  107852527: histone deacetylase complex subunit SAP18 isoform X1 [K14324]
  107839979: pinin [K13114]
  107867564: uncharacterized protein LOC107867564 [K12875]
  107867565: apoptotic chromatin condensation inducer in the nucleus isoform X1 [K12875]
  107845503: serine/arginine-rich splicing factor SR45 isoform X1 [K14325]
  107870500: THO complex subunit 4D isoform X1 [K12881]
  107855748: THO complex subunit 4A [K12881]
  107870140: THO complex subunit 4D [K12881]
  107873264: THO complex subunit 4A [K12881]
  107843339: THO complex subunit 4A [K12881]
  107843389: DEAD-box ATP-dependent RNA helicase 38 [K18655; EC 5.6.2.7]
  107852648: mRNA export factor GLE1 isoform X1 [K18723]
  107872847: DEAD-box ATP-dependent RNA helicase 15 [K12812; EC 5.6.2.7]
  107838872: DEAD-box ATP-dependent RNA helicase 15 isoform X1 [K12812; EC 5.6.2.7]
  107873253: DEAD-box ATP-dependent RNA helicase 15 isoform X1 [K12812; EC 5.6.2.7]
  107839969: partner of Y14 and mago [K14294]
  107842644: serine/arginine repetitive matrix protein 1 isoform X1 [K13171]
  107847477: mRNA-capping enzyme isoform X1 [K13917; EC 2.7.7.50, 3.6.1.74]
  107842586: mRNA cap guanine-N7 methyltransferase 1 [K00565; EC 2.1.1.56]
  107862120: mRNA cap guanine-N7 methyltransferase 1 [K00565; EC 2.1.1.56]
  107851101: mRNA cap guanine-N7 methyltransferase 2 isoform X1 [K00565; EC 2.1.1.56]
  107875449: transcription initiation factor TFIID subunit 15b [K13098]
  107873586: transcription initiation factor TFIID subunit 15b [K13098]
  107852671: polyadenylate-binding protein 2 isoform X5 [K14396]
  107863557: polyadenylate-binding protein 1 [K14396]
  107850309: polyadenylate-binding protein 3 isoform X1 [K14396]
  107855654: pre-mRNA cleavage factor Im 25 kDa subunit 2 isoform X1 [K14397]
  107862663: pre-mRNA cleavage factor Im 25 kDa subunit 1 isoform X2 [K14397]
  107863303: pre-mRNA cleavage factor Im 25 kDa subunit 2 [K14397]
  124885421: pre-mRNA cleavage factor Im 25 kDa subunit 2-like [K14397]
  107876942: cleavage and polyadenylation specificity factor subunit 6 [K14398]
  107847666: cleavage and polyadenylation specificity factor subunit 6 [K14398]
  107847812: nuclear poly(A) polymerase 4 isoform X1 [K14376; EC 2.7.7.19]
  107876108: nuclear poly(A) polymerase 4 isoform X1 [K14376; EC 2.7.7.19]
  107849800: nuclear poly(A) polymerase 3 [K14376; EC 2.7.7.19]
  107847557: nuclear poly(A) polymerase 1 [K14376; EC 2.7.7.19]
  107850323: nuclear poly(A) polymerase 4 isoform X1 [K14376; EC 2.7.7.19]
  107875978: protein CLP1 homolog isoform X2 [K14399; EC 2.7.1.78]
  107850753: polyadenylation and cleavage factor homolog 4 [K14400]
  107843195: polyadenylation and cleavage factor homolog 4 [K14400]
  107843643: polyadenylation and cleavage factor homolog 4 [K14400]
  107863382: cleavage and polyadenylation specificity factor subunit 1 isoform X1 [K14401]
  107863270: cleavage and polyadenylation specificity factor subunit 2 isoform X1 [K14402]
  107859345: cleavage and polyadenylation specificity factor subunit 3-I isoform X1 [K14403; EC 3.1.27.-]
  107876705: cleavage and polyadenylation specificity factor subunit 3-I [K14403; EC 3.1.27.-]
  107839390: uncharacterized protein LOC107839390 isoform X1 [K14404]
  107859070: 30-kDa cleavage and polyadenylation specificity factor 30 [K14404]
  107839054: flowering time control protein FY isoform X1 [K15542]
  107867936: protein ANTHESIS POMOTING FACTOR 1 isoform X1 [K14962]
  107859884: protein ANTHESIS POMOTING FACTOR 1 isoform X1 [K14962]
  107853425: serine/threonine-protein phosphatase PP1 isozyme 3 [K06269; EC 3.1.3.16]
  107859171: serine/threonine-protein phosphatase PP1 isozyme 3 [K06269; EC 3.1.3.16]
  107871357: serine/threonine-protein phosphatase PP1 isoform X2 [K06269; EC 3.1.3.16]
  107873196: serine/threonine-protein phosphatase PP1 isozyme 2 [K06269; EC 3.1.3.16]
  107873485: serine/threonine-protein phosphatase PP1 isozyme 1 [K06269; EC 3.1.3.16]
  107875517: serine/threonine-protein phosphatase PP1 isozyme 2 [K06269; EC 3.1.3.16]
  107839633: serine/threonine-protein phosphatase PP1 isozyme 9 [K06269; EC 3.1.3.16]
  107862849: RNA polymerase II subunit A C-terminal domain phosphatase SSU72 isoform X1 [K15544; EC 3.1.3.16]
  107850821: cleavage stimulation factor subunit 50 isoform X1 [K14406]
  107862553: cleavage stimulating factor 64 isoform X1 [K14407]
  107858958: LOW QUALITY PROTEIN: cleavage stimulating factor 64 [K14407]
  107840215: cleavage stimulation factor subunit 77 isoform X1 [K14408]
  107842598: uncharacterized protein LOC107842598 isoform X1 [K06100]
  107867321: symplekin [K06100]
  107864245: heterogeneous nuclear ribonucleoprotein 1 [K14411]
  107854016: heterogeneous nuclear ribonucleoprotein 1 [K14411]
  107860296: RNA-binding protein Musashi homolog 2 isoform X1 [K14411]
  107870112: heterogeneous nuclear ribonucleoprotein 1 [K14411]
  107863623: heterogeneous nuclear ribonucleoprotein 1 [K14411]
  107866370: heterogeneous nuclear ribonucleoprotein 1-like [K14411]
  107878162: heterogeneous nuclear ribonucleoprotein 1 [K14411]
  107845454: heterogeneous nuclear ribonucleoprotein 1 isoform X1 [K14411]
  107850914: heterogeneous nuclear ribonucleoprotein 1 [K14411]
  107860967: heterogeneous nuclear ribonucleoprotein 1 [K14411]
  107867265: RNA-binding protein 1 [K14411]
  107868445: LOW QUALITY PROTEIN: heterogeneous nuclear ribonucleoprotein 1 [K14411]
  107855601: polyadenylate-binding protein 3 [K13126]
  107843156: polyadenylate-binding protein 7 [K13126]
  107840253: polyadenylate-binding protein 8 isoform X1 [K13126]
  107850513: polyadenylate-binding protein 2 isoform X1 [K13126]
  107843391: polyadenylate-binding protein 7 isoform X1 [K13126]
  107854233: eukaryotic peptide chain release factor subunit 1-3 [K03265]
  107871367: eukaryotic peptide chain release factor subunit 1-3 [K03265]
  107850618: eukaryotic peptide chain release factor subunit 1-3 [K03265]
  107840853: eukaryotic peptide chain release factor subunit 1-3 [K03265]
  107861910: eukaryotic peptide chain release factor GTP-binding subunit ERF3A isoform X1 [K03267]
  107855415: eukaryotic peptide chain release factor GTP-binding subunit ERF3A isoform X1 [K03267]
  107847405: regulator of nonsense transcripts UPF2 isoform X1 [K14327]
  107840365: uncharacterized protein LOC107840365 [K08873; EC 2.7.11.1]
  107843779: LOW QUALITY PROTEIN: nonsense-mediated mRNA decay factor SMG7 [K14409]
  107870817: serine/threonine-protein phosphatase PP2A-2 catalytic subunit [K04382; EC 3.1.3.16]
  107878033: serine/threonine-protein phosphatase PP2A catalytic subunit [K04382; EC 3.1.3.16]
  107843392: serine/threonine-protein phosphatase PP2A-5 catalytic subunit [K04382; EC 3.1.3.16]
  107873814: serine/threonine-protein phosphatase PP2A catalytic subunit [K04382; EC 3.1.3.16]
  107867406: serine/threonine-protein phosphatase PP2A-2 catalytic subunit isoform X1 [K04382; EC 3.1.3.16]
  107847727: serine/threonine-protein phosphatase PP2A-2 catalytic subunit isoform X1 [K04382; EC 3.1.3.16]
  107855417: serine/threonine-protein phosphatase 2A 65 kDa regulatory subunit A beta isoform [K03456]
  107847746: serine/threonine-protein phosphatase 2A 65 kDa regulatory subunit A beta isoform [K03456]
  107865830: serine/threonine-protein phosphatase 2A 65 kDa regulatory subunit A beta isoform-like [K03456]
  107854357: serine/threonine protein phosphatase 2A 55 kDa regulatory subunit B beta isoform isoform X1 [K04354]
  107861751: serine/threonine protein phosphatase 2A 55 kDa regulatory subunit B beta isoform isoform X1 [K04354]
  107875901: serine/threonine protein phosphatase 2A 55 kDa regulatory subunit B beta isoform isoform X1 [K04354]
  107850911: serine/threonine protein phosphatase 2A 55 kDa regulatory subunit B beta isoform [K04354]
  107870277: serine/threonine protein phosphatase 2A regulatory subunit B''beta [K11583]
  107871351: serine/threonine protein phosphatase 2A regulatory subunit B''beta [K11583]
  107842620: probable serine/threonine-protein phosphatase 2A regulatory subunit B'' subunit TON2 [K11583]
  107839160: serine/threonine protein phosphatase 2A 57 kDa regulatory subunit B' kappa isoform [K11584]
  107871436: serine/threonine protein phosphatase 2A 57 kDa regulatory subunit B' beta isoform [K11584]
  107858834: serine/threonine protein phosphatase 2A 57 kDa regulatory subunit B' theta isoform isoform X1 [K11584]
  107878168: serine/threonine protein phosphatase 2A 59 kDa regulatory subunit B' gamma isoform [K11584]
  107847874: serine/threonine protein phosphatase 2A 57 kDa regulatory subunit B' theta isoform [K11584]
  107868490: serine/threonine protein phosphatase 2A 59 kDa regulatory subunit B' eta isoform [K11584]
  107841759: serine/threonine protein phosphatase 2A 57 kDa regulatory subunit B' kappa isoform [K11584]
  107860727: serine/threonine protein phosphatase 2A 57 kDa regulatory subunit B' theta isoform-like [K11584]
  107843140: serine/threonine protein phosphatase 2A 57 kDa regulatory subunit B' beta isoform isoform X1 [K11584]
  107840594: serine/threonine protein phosphatase 2A 57 kDa regulatory subunit B' beta isoform [K11584]
  107843589: serine/threonine protein phosphatase 2A 57 kDa regulatory subunit B' beta isoform-like [K11584]
  107862188: HBS1-like protein isoform X1 [K14416]
  107870304: protein PELOTA 1 isoform X3 [K06965]

[Related pathways]
  Nucleocytoplasmic transport; RNA degradation; Spliceosome
